A KEGG organism pathway
Organism: Streptococcus lutetiensis (Prokaryotes > Bacteria > Bacilli > Streptococcus)
The steps and any description are KEGG's general ones. This genome's genes are matched to them by orthology.

Reaction sequence 1 (genes listed for only part of it)
1) L-Aspartate => 4-Phospho-L-aspartate. ATP + L-Aspartate <=> ADP + 4-Phospho-L-aspartate (R00480, EC 2.7.2.4). Catalysed by aspartate kinase: KE3_0384.
2) 4-Phospho-L-aspartate => L-Aspartate 4-semialdehyde. L-Aspartate 4-semialdehyde + Orthophosphate + NADP+ <=> 4-Phospho-L-aspartate + NADPH + H+ (R02291, EC 1.2.1.11). Catalysed by aspartate-semialdehyde dehydrogenase: KE3_1039.
3) L-Aspartate 4-semialdehyde => (2S,4S)-4-Hydroxy-2,3,4,5-tetrahydrodipicolinate. L-Aspartate 4-semialdehyde + Pyruvate <=> (2S,4S)-4-Hydroxy-2,3,4,5-tetrahydrodipicolinate + H2O (R10147, EC 4.3.3.7). Catalysed by 4-hydroxy-tetrahydrodipicolinate synthase: KE3_1038.
4) (2S,4S)-4-Hydroxy-2,3,4,5-tetrahydrodipicolinate => 2,3,4,5-Tetrahydrodipicolinate. 2,3,4,5-Tetrahydrodipicolinate + NAD+ + H2O <=> (2S,4S)-4-Hydroxy-2,3,4,5-tetrahydrodipicolinate + NADH + H+ (R04198, EC 1.17.1.8). Catalysed by 4-hydroxy-tetrahydrodipicolinate reductase: KE3_1190. Alternatively: 2,3,4,5-Tetrahydrodipicolinate + NADP+ + H2O <=> (2S,4S)-4-Hydroxy-2,3,4,5-tetrahydrodipicolinate + NADPH + H+ (R04199, EC 1.17.1.8). Catalysed by 4-hydroxy-tetrahydrodipicolinate reductase: KE3_1190.
5) 2,3,4,5-Tetrahydrodipicolinate => N-Acetyl-L-2-amino-6-oxopimelate. Reaction R04364. No gene is listed for this step.
6) N-Acetyl-L-2-amino-6-oxopimelate => N6-Acetyl-LL-2,6-diaminoheptanedioate. N6-Acetyl-LL-2,6-diaminoheptanedioate + 2-Oxoglutarate <=> N-Acetyl-L-2-amino-6-oxopimelate + L-Glutamate (R04467, EC 2.6.1.-). Catalysed by aminotransferase: KE3_0320.
7) N6-Acetyl-LL-2,6-diaminoheptanedioate <=> LL-2,6-Diaminoheptanedioate. N6-Acetyl-LL-2,6-diaminoheptanedioate + H2O <=> Acetate + LL-2,6-Diaminoheptanedioate (R02733, EC 3.5.1.47). Catalysed by N-acetyldiaminopimelate deacetylase: KE3_1899.
8) LL-2,6-Diaminoheptanedioate <=> meso-2,6-Diaminoheptanedioate. Reaction R02735. No gene is listed for this step.
9) meso-2,6-Diaminoheptanedioate => L-Lysine. meso-2,6-Diaminoheptanedioate <=> L-Lysine + CO2 (R00451, EC 4.1.1.20). Catalysed by diaminopimelate decarboxylase: KE3_1665.

Reaction sequence 2 (genes listed for only part of it)
1) L-Aspartate => 4-Phospho-L-aspartate. Reaction R00480 (KE3_0384), as in step 1 of reaction sequence 1.
2) 4-Phospho-L-aspartate => L-Aspartate 4-semialdehyde. Reaction R02291 (KE3_1039), as in step 2 of reaction sequence 1.
3) L-Aspartate 4-semialdehyde => (2S,4S)-4-Hydroxy-2,3,4,5-tetrahydrodipicolinate. Reaction R10147 (KE3_1038), as in step 3 of reaction sequence 1.
4) (2S,4S)-4-Hydroxy-2,3,4,5-tetrahydrodipicolinate => 2,3,4,5-Tetrahydrodipicolinate. Reaction R04198 (KE3_1190), as in step 4 of reaction sequence 1. Alternatively: Reaction R04199 (KE3_1190), as in step 4 of reaction sequence 1.
5) 2,3,4,5-Tetrahydrodipicolinate => N-Succinyl-2-L-amino-6-oxoheptanedioate. Succinyl-CoA + 2,3,4,5-Tetrahydrodipicolinate + H2O <=> CoA + N-Succinyl-2-L-amino-6-oxoheptanedioate (R04365, EC 2.3.1.117). Catalysed by 2,3,4,5-tetrahydropyridine-2,6-dicarboxylate N-succinyltransferase: KE3_1900.
6) N-Succinyl-2-L-amino-6-oxoheptanedioate <=> N-Succinyl-LL-2,6-diaminoheptanedioate. N-Succinyl-LL-2,6-diaminoheptanedioate + 2-Oxoglutarate <=> N-Succinyl-2-L-amino-6-oxoheptanedioate + L-Glutamate (R04475, EC 2.6.1.17). Catalysed by acetylornithine/N-succinyldiaminopimelate aminotransferase: KE3_0642.
7) N-Succinyl-LL-2,6-diaminoheptanedioate => LL-2,6-Diaminoheptanedioate. Reaction R02734. No gene is listed for this step.
8) LL-2,6-Diaminoheptanedioate <=> meso-2,6-Diaminoheptanedioate. Reaction R02735. No gene is listed for this step.
9) meso-2,6-Diaminoheptanedioate => L-Lysine. Reaction R00451 (KE3_1665), as in step 9 of reaction sequence 1.

Further reactions
* UDP-N-acetylmuramoyl-L-alanyl-gamma-D-glutamyl-meso-2,6-diaminopimelate => UDP-N-acetylmuramoyl-L-alanyl-D-glutamyl-6-carboxy-L-lysyl-D-alanyl-D-alanine. ATP + UDP-N-acetylmuramoyl-L-alanyl-gamma-D-glutamyl-meso-2,6-diaminopimelate + D-Alanyl-D-alanine <=> ADP + Orthophosphate + UDP-N-acetylmuramoyl-L-alanyl-D-glutamyl-6-carboxy-L-lysyl-D-alanyl-D-alanine (R04617, EC 6.3.2.10). Catalysed by UDP-N-acetylmuramoyl-tripeptide--D-alanyl-D-alanine ligase: KE3_0611.
* L-Homoserine <=> L-Aspartate 4-semialdehyde. L-Homoserine + NAD+ <=> L-Aspartate 4-semialdehyde + NADH + H+ (R01773, EC 1.1.1.3). Catalysed by homoserine dehydrogenase: KE3_1137.
* L-Homoserine <=> L-Aspartate 4-semialdehyde. L-Homoserine + NADP+ <=> L-Aspartate 4-semialdehyde + NADPH + H+ (R01775, EC 1.1.1.3). Catalysed by homoserine dehydrogenase: KE3_1137.

Compounds on the reference map, across all species
Acetyl-CoA; 2-Oxoglutarate; L-Lysine; L-Aspartate; L-Homoserine; 2-Oxoadipate; L-Aspartate 4-semialdehyde; N6-(L-1,3-Dicarboxypropyl)-L-lysine; LL-2,6-Diaminoheptanedioate; meso-2,6-Diaminoheptanedioate; L-2-Aminoadipate; (R)-2-Hydroxybutane-1,2,4-tricarboxylate; 4-Phospho-L-aspartate; L-2-Amino-6-oxoheptanedioate; 2,3,4,5-Tetrahydrodipicolinate; (Z)-But-1-ene-1,2,4-tricarboxylate; L-2-Aminoadipate 6-semialdehyde; N6-Acetyl-LL-2,6-diaminoheptanedioate; N-Succinyl-LL-2,6-diaminoheptanedioate; N-Succinyl-2-L-amino-6-oxoheptanedioate; UDP-N-acetylmuramoyl-L-alanyl-gamma-D-glutamyl-meso-2,6-diaminopimelate; UDP-N-acetylmuramoyl-L-alanyl-D-glutamyl-6-carboxy-L-lysyl-D-alanyl-D-alanine; alpha-Aminoadipoyl-S-acyl enzyme; N-Acetyl-L-2-amino-6-oxopimelate; L-2-Aminoadipate adenylate; Homoisocitrate; L-Pyrrolysine; LysW-gamma-L-alpha-aminoadipate; LysW-gamma-L-alpha-aminoadipyl 6-phosphate; LysW-gamma-L-alpha-aminoadipate 6-semialdehyde; LysW-gamma-L-lysine; (2S,4S)-4-Hydroxy-2,3,4,5-tetrahydrodipicolinate; (2R,3R)-3-Methylornithine; (2R,3R)-3-Methylornithinyl-N6-lysine; (2R,3R)-3-Methylglutamyl-5-semialdehyde-N6-lysine

This pathway is Lysine biosynthesis - Streptococcus lutetiensis.
KEGG pathway slu00300
Class: Metabolism > Amino acid metabolism

Related pathways
* Glycolysis / Gluconeogenesis; Citrate cycle (TCA cycle); Alanine, aspartate and glutamate metabolism; Glycine, serine and threonine metabolism; Lysine degradation; Peptidoglycan biosynthesis; Pyruvate metabolism
